Cell Envelope Biosynthesis in Fontimonas thermophila DSM 23609
Subsystem of EMBL GEMs Fontimonas thermophila DSM 23609, a genome-scale metabolic model of Fontimonas thermophila DSM 23609. It holds 127 reactions and 48 genes.
The model file names no subsystems; reactions are grouped by the subsystem or pathway that their identifiers have in BiGG, VMH, KEGG or MetaCyc, so a group may be only a fragment of its pathway.

1. 3-oxoacyl-[acyl-carrier-protein] reductase (n-C4:0) (3OAR40), EC 1.1.1.100
   Acetoacetyl-ACP + H+ + NADPH <-> (3R)-3-Hydroxyacyl-[acyl-carrier protein] + NADP+  (cytosol)
   Genes: WP_091531319.1 or WP_091533504.1 or WP_091534412.1 or WP_091535165.1 or WP_091535930.1

2. 3-hydroxyacyl-[acyl-carrier-protein] dehydratase (n-C4:0) (3HAD40), EC 4.2.1.58
   (3R)-3-Hydroxyacyl-[acyl-carrier protein] -> But-2-enoyl-[acyl-carrier protein] + H2O  (cytosol)
   Genes: WP_091531850.1

3. Enoyl-[acyl-carrier-protein] reductase (NADH) (n-C4:0) (EAR40x), EC 2.3.1.-
   But-2-enoyl-[acyl-carrier protein] + H+ + NADH -> Butyryl-ACP (n-C4:0ACP) + NAD+  (cytosol)
   Genes: WP_091533044.1 or WP_091534422.1

4. 3-oxoacyl-[acyl-carrier-protein] synthase (n-C6:0) (3OAS60), EC 2.3.1.86
   Butyryl-ACP (n-C4:0ACP) + H+ + Malonyl-[acyl-carrier protein] -> 3-Oxohexanoyl-[acyl-carrier protein] + Acyl carrier protein + CO2  (cytosol)
   Genes: WP_091531325.1 or WP_091535596.1

5. 3-oxoacyl-[acyl-carrier-protein] reductase (n-C6:0) (3OAR60), EC 2.3.1.86
   3-Oxohexanoyl-[acyl-carrier protein] + H+ + NADPH <-> (R)-3-Hydroxyhexanoyl-[acyl-carrier protein] + NADP+  (cytosol)
   Genes: WP_091531319.1 or WP_091533504.1 or WP_091534412.1 or WP_091535165.1 or WP_091535930.1

6. 3-hydroxyacyl-[acyl-carrier-protein] dehydratase (n-C6:0) (3HAD60), EC 4.2.1.59
   (R)-3-Hydroxyhexanoyl-[acyl-carrier protein] -> H2O + Trans-Hex-2-enoyl-[acyl-carrier protein]  (cytosol)
   Genes: WP_091531850.1

7. Enoyl-[acyl-carrier-protein] reductase (NADH) (n-C6:0) (EAR60x), EC 2.3.1.-
   H+ + NADH + Trans-Hex-2-enoyl-[acyl-carrier protein] -> Hexanoyl-ACP (n-C6:0ACP) + NAD+  (cytosol)
   Genes: WP_091533044.1 or WP_091534422.1

8. 3-oxoacyl-[acyl-carrier-protein] synthase (n-C8:0) (3OAS80), EC 2.3.1.86
   H+ + Hexanoyl-ACP (n-C6:0ACP) + Malonyl-[acyl-carrier protein] -> 3-Oxooctanoyl-[acyl-carrier protein] + Acyl carrier protein + CO2  (cytosol)
   Genes: WP_091531325.1 or WP_091535596.1

9. 3-oxoacyl-[acyl-carrier-protein] reductase (n-C8:0) (3OAR80), EC 2.3.1.86
   3-Oxooctanoyl-[acyl-carrier protein] + H+ + NADPH <-> (R)-3-Hydroxyoctanoyl-[acyl-carrier protein] + NADP+  (cytosol)
   Genes: WP_091531319.1 or WP_091533504.1 or WP_091534412.1 or WP_091535165.1 or WP_091535930.1

10. 3-hydroxyacyl-[acyl-carrier-protein] dehydratase (n-C8:0) (3HAD80), EC 4.2.1.59
   (R)-3-Hydroxyoctanoyl-[acyl-carrier protein] -> H2O + Trans-Oct-2-enoyl-[acyl-carrier protein]  (cytosol)
   Genes: WP_091531850.1

11. Enoyl-[acyl-carrier-protein] reductase (NADH) (n-C8:0) (EAR80x), EC 2.3.1.-
   H+ + NADH + Trans-Oct-2-enoyl-[acyl-carrier protein] -> NAD+ + Octanoyl-ACP (n-C8:0ACP)  (cytosol)
   Genes: WP_091533044.1 or WP_091534422.1

12. 3-oxoacyl-[acyl-carrier-protein] synthase (n-C10:0) (3OAS100), EC 2.3.1.86
   H+ + Malonyl-[acyl-carrier protein] + Octanoyl-ACP (n-C8:0ACP) -> 3-Oxodecanoyl-[acyl-carrier protein] + Acyl carrier protein + CO2  (cytosol)
   Genes: WP_091531325.1 or WP_091535596.1

13. 3-oxoacyl-[acyl-carrier-protein] reductase (n-C10:0) (3OAR100), EC 2.3.1.86
   3-Oxodecanoyl-[acyl-carrier protein] + H+ + NADPH <-> (R)-3-Hydroxydecanoyl-[acyl-carrier protein] + NADP+  (cytosol)
   Genes: WP_091531319.1 or WP_091533504.1 or WP_091534412.1 or WP_091535165.1 or WP_091535930.1

14. 3-hydroxyacyl-[acyl-carrier-protein] dehydratase (n-C10:0) (3HAD100), EC 4.2.1.59
   (R)-3-Hydroxydecanoyl-[acyl-carrier protein] -> H2O + Trans-Dec-2-enoyl-[acyl-carrier protein]  (cytosol)
   Genes: WP_091531850.1

15. Enoyl-[acyl-carrier-protein] reductase (NADH) (n-C10:0) (EAR100x), EC 2.3.1.-
   H+ + NADH + Trans-Dec-2-enoyl-[acyl-carrier protein] -> Decanoyl-ACP (n-C10:0ACP) + NAD+  (cytosol)
   Genes: WP_091533044.1 or WP_091534422.1

16. 3-oxoacyl-[acyl-carrier-protein] synthase (n-C12:0) (3OAS120), EC 2.3.1.86
   Decanoyl-ACP (n-C10:0ACP) + H+ + Malonyl-[acyl-carrier protein] -> 3-Oxododecanoyl-[acyl-carrier protein] + Acyl carrier protein + CO2  (cytosol)
   Genes: WP_091531325.1 or WP_091535596.1

17. 3-oxoacyl-[acyl-carrier-protein] reductase (n-C12:0) (3OAR120), EC 2.3.1.86
   3-Oxododecanoyl-[acyl-carrier protein] + H+ + NADPH <-> (R)-3-Hydroxydodecanoyl-[acyl-carrier protein] + NADP+  (cytosol)
   Genes: WP_091531319.1 or WP_091533504.1 or WP_091534412.1 or WP_091535165.1 or WP_091535930.1

18. 3-hydroxyacyl-[acyl-carrier-protein] dehydratase (n-C12:0) (3HAD120), EC 4.2.1.59
   (R)-3-Hydroxydodecanoyl-[acyl-carrier protein] -> H2O + Trans-Dodec-2-enoyl-[acyl-carrier protein]  (cytosol)
   Genes: WP_091531850.1

19. Enoyl-[acyl-carrier-protein] reductase (NADH) (n-C12:0) (EAR120x), EC 2.3.1.-
   H+ + NADH + Trans-Dodec-2-enoyl-[acyl-carrier protein] -> Dodecanoyl-ACP (n-C12:0ACP) + NAD+  (cytosol)
   Genes: WP_091533044.1 or WP_091534422.1

20. 3-oxoacyl-[acyl-carrier-protein] synthase (n-C14:0) (3OAS140), EC 2.3.1.86
   Dodecanoyl-ACP (n-C12:0ACP) + H+ + Malonyl-[acyl-carrier protein] -> 3-Oxotetradecanoyl-[acyl-carrier protein] + Acyl carrier protein + CO2  (cytosol)
   Genes: WP_091531325.1 or WP_091535596.1

21. 3-oxoacyl-[acyl-carrier-protein] reductase (n-C14:0) (3OAR140), EC 2.3.1.86
   3-Oxotetradecanoyl-[acyl-carrier protein] + H+ + NADPH <-> (R)-3-Hydroxytetradecanoyl-[acyl-carrier protein] + NADP+  (cytosol)
   Genes: WP_091531319.1 or WP_091533504.1 or WP_091534412.1 or WP_091535165.1 or WP_091535930.1

22. 3-hydroxyacyl-[acyl-carrier-protein] dehydratase (n-C14:0) (3HAD140), EC 4.2.1.59
   (R)-3-Hydroxytetradecanoyl-[acyl-carrier protein] -> H2O + Trans-Tetradec-2-enoyl-[acyl-carrier protein]  (cytosol)
   Genes: WP_091531850.1

23. Enoyl-[acyl-carrier-protein] reductase (NADH) (n-C14:0) (EAR140x), EC 2.3.1.-
   H+ + NADH + Trans-Tetradec-2-enoyl-[acyl-carrier protein] -> Myristoyl-ACP (n-C14:0ACP) + NAD+  (cytosol)
   Genes: WP_091533044.1 or WP_091534422.1

24. 3-oxoacyl-[acyl-carrier-protein] synthase (n-C16:0) (3OAS160), EC 2.3.1.86
   H+ + Malonyl-[acyl-carrier protein] + Myristoyl-ACP (n-C14:0ACP) -> 3-Oxohexadecanoyl-[acyl-carrier protein] + Acyl carrier protein + CO2  (cytosol)
   Genes: WP_091531325.1 or WP_091535596.1

25. 3-oxoacyl-[acyl-carrier-protein] reductase (n-C16:0) (3OAR160), EC 2.3.1.86
   3-Oxohexadecanoyl-[acyl-carrier protein] + H+ + NADPH <-> R-3-hydroxypalmitoyl-[acyl-carrier protein] + NADP+  (cytosol)
   Genes: WP_091531319.1 or WP_091533504.1 or WP_091534412.1 or WP_091535165.1 or WP_091535930.1

26. 3-hydroxyacyl-[acyl-carrier-protein] dehydratase (n-C16:0) (3HAD160), EC 4.2.1.59
   R-3-hydroxypalmitoyl-[acyl-carrier protein] -> H2O + Trans-Hexadec-2-enoyl-[acyl-carrier protein]  (cytosol)
   Genes: WP_091531850.1

27. Enoyl-[acyl-carrier-protein] reductase (NADH) (n-C16:0) (EAR160x), EC 1.3.1.9
   H+ + NADH + Trans-Hexadec-2-enoyl-[acyl-carrier protein] -> NAD+ + Palmitoyl-ACP (n-C16:0ACP)  (cytosol)
   Genes: WP_091533044.1 or WP_091534422.1

28. 3-oxoacyl-[acyl-carrier-protein] synthase (n-C18:0) (3OAS180), EC 2.3.1.41
   H+ + Malonyl-[acyl-carrier protein] + Palmitoyl-ACP (n-C16:0ACP) -> 3-Oxooctadecanoyl-[acyl-carrier protein] + Acyl carrier protein + CO2  (cytosol)
   Genes: WP_091531325.1 or WP_091535596.1

29. 3-oxoacyl-[acyl-carrier-protein] reductase (n-C18:0) (3OAR180), EC 1.1.1.100
   3-Oxooctadecanoyl-[acyl-carrier protein] + H+ + NADPH <-> (R)-3-Hydroxyoctadecanoyl-[acyl-carrier protein] + NADP+  (cytosol)
   Genes: WP_091531319.1 or WP_091533504.1 or WP_091534412.1 or WP_091535165.1 or WP_091535930.1

30. 3-hydroxyacyl-[acyl-carrier-protein] dehydratase (n-C18:0) (3HAD180), EC 4.2.1.61
   (R)-3-Hydroxyoctadecanoyl-[acyl-carrier protein] -> H2O + Trans-octadec-2-enoyl-[acyl-carrier protein]  (cytosol)
   Genes: WP_091531850.1

31. Enoyl-[acyl-carrier-protein] reductase (NADH) (n-C18:0) (EAR180x), EC 1.3.1.9
   H+ + NADH + Trans-octadec-2-enoyl-[acyl-carrier protein] -> NAD+ + Octadecanoyl-ACP (n-C18:0ACP)  (cytosol)
   Genes: WP_091533044.1 or WP_091534422.1

32. Enoyl-[acyl-carrier-protein] reductase (NADPH) (n-C18:0) (EAR180y), EC 1.3.1.10
   H+ + NADPH + Trans-octadec-2-enoyl-[acyl-carrier protein] -> NADP+ + Octadecanoyl-ACP (n-C18:0ACP)  (cytosol)
   Genes: WP_091533044.1

33. Acyl-[acyl-carrier-protein] synthetase  (n-C14:1) (AACPS2), EC 6.2.1.20
   Acyl carrier protein + ATP + Tetradecenoate (n-C14:1) -> AMP + Diphosphate + Cis-tetradec-7-enoyl-[acyl-carrier protein] (n-C14:1)  (cytosol)

34. 3-oxoacyl-[acyl-carrier-protein] synthase (n-C16:1) (3OAS161), EC 2.3.1.41
   H+ + Malonyl-[acyl-carrier protein] + Cis-tetradec-7-enoyl-[acyl-carrier protein] (n-C14:1) -> 3-oxo-cis-palm-9-eoyl-[acyl-carrier protein] + Acyl carrier protein + CO2  (cytosol)
   Genes: WP_091535596.1

35. 3-oxoacyl-[acyl-carrier-protein] reductase (n-C16:1) (3OAR161), EC 1.1.1.100
   3-oxo-cis-palm-9-eoyl-[acyl-carrier protein] + H+ + NADPH -> (R)-3-hydroxy-cis-palm-9-eoyl-[acyl-carrier protein] + NADP+  (cytosol)
   Genes: WP_091531319.1 or WP_091533504.1 or WP_091534412.1 or WP_091535165.1 or WP_091535930.1

36. 3-hydroxyacyl-[acyl-carrier-protein] dehydratase (n-C16:1) (3HAD161), EC 4.2.1.61
   (R)-3-hydroxy-cis-palm-9-eoyl-[acyl-carrier protein] -> H2O + Trans-3-cis-9-palmitoleoyl-[acyl-carrier protein]  (cytosol)
   Genes: WP_091531850.1

37. Enoyl-[acyl-carrier-protein] reductase (NADH) (n-C16:1) (EAR161x), EC 1.3.1.9
   H+ + NADH + Trans-3-cis-9-palmitoleoyl-[acyl-carrier protein] -> Cis-hexadec-9-enoyl-[acyl-carrier protein] (n-C16:1) + NAD+  (cytosol)
   Genes: WP_091533044.1 or WP_091534422.1

38. 3-oxoacyl-[acyl-carrier-protein] synthase (n-C18:1) (3OAS181), EC 2.3.1.179
   H+ + Cis-hexadec-9-enoyl-[acyl-carrier protein] (n-C16:1) + Malonyl-[acyl-carrier protein] -> 3-oxo-cis-vacc-11-enoyl-[acyl-carrier protein] + Acyl carrier protein + CO2  (cytosol)
   Genes: WP_091531325.1 or WP_091535596.1

39. 3-oxoacyl-[acyl-carrier-protein] reductase (n-C18:1) (3OAR181), EC 1.1.1.100
   3-oxo-cis-vacc-11-enoyl-[acyl-carrier protein] + H+ + NADPH -> (R)-3-hydroxy-cis-vacc-11-enoyl-[acyl-carrier protein] + NADP+  (cytosol)
   Genes: WP_091531319.1 or WP_091533504.1 or WP_091534412.1 or WP_091535165.1 or WP_091535930.1

40. 3-hydroxyacyl-[acyl-carrier-protein] dehydratase (n-C18:1) (3HAD181), EC 4.2.1.61
   (R)-3-hydroxy-cis-vacc-11-enoyl-[acyl-carrier protein] -> H2O + Trans-3-cis-11-vacceoyl-[acyl-carrier protein]  (cytosol)
   Genes: WP_091531850.1

41. Enoyl-[acyl-carrier-protein] reductase (NADH) (n-C18:1) (EAR181x), EC 1.3.1.9
   H+ + NADH + Trans-3-cis-11-vacceoyl-[acyl-carrier protein] -> NAD+ + Cis-octadec-11-enoyl-[acyl-carrier protein] (n-C18:1)  (cytosol)
   Genes: WP_091533044.1 or WP_091534422.1

42. Enoyl-[acyl-carrier-protein] reductase (NADPH) (n-C18:1) (EAR181y), EC 1.3.1.10
   H+ + NADPH + Trans-3-cis-11-vacceoyl-[acyl-carrier protein] -> NADP+ + Cis-octadec-11-enoyl-[acyl-carrier protein] (n-C18:1)  (cytosol)
   Genes: WP_091533044.1

43. Acyl-[acyl-carrier-protein] synthetase  (n-C18:0) (AACPS6), EC 6.2.1.20
   Acyl carrier protein + ATP + Octadecanoate (n-C18:0) -> AMP + Octadecanoyl-ACP (n-C18:0ACP) + Diphosphate  (cytosol)

44. Acyl-[acyl-carrier-protein] synthetase  (n-C12:0) (AACPS7), EC 6.2.1.
   Acyl carrier protein + ATP + Dodecanoate (n-C12:0) -> AMP + Dodecanoyl-ACP (n-C12:0ACP) + Diphosphate  (cytosol)

45. Fatty-acyl-ACP hydrolase (FA120ACPHi), EC 3.1.2.21
   Dodecanoyl-ACP (n-C12:0ACP) + H2O -> Acyl carrier protein + Dodecanoate (n-C12:0) + H+  (cytosol)
   Genes: WP_091530574.1

46. Acyl-[acyl-carrier-protein] synthetase  (n-C10:0) (AACPS8), EC 6.2.1.20
   Acyl carrier protein + ATP + Decanoate (n-C10:0) -> AMP + Decanoyl-ACP (n-C10:0ACP) + Diphosphate  (cytosol)

47. Fatty-acyl-ACP hydrolase (FA100ACPHi), EC 3.1.2.21
   Decanoyl-ACP (n-C10:0ACP) + H2O -> Acyl carrier protein + Decanoate (n-C10:0) + H+  (cytosol)
   Genes: WP_091530574.1

48. Fatty-acyl-ACP hydrolase (FA161ACPHi), EC 3.1.2.14
   H2O + Cis-hexadec-9-enoyl-[acyl-carrier protein] (n-C16:1) -> Acyl carrier protein + H+ + Hexadecenoate (n-C16:1)  (cytosol)
   Genes: WP_091530574.1

49. Enoyl-[acyl-carrier-protein] reductase (NADPH) (n-C16:1) (EAR161y), EC 1.3.1.10
   H+ + NADPH + Trans-3-cis-9-palmitoleoyl-[acyl-carrier protein] -> Cis-hexadec-9-enoyl-[acyl-carrier protein] (n-C16:1) + NADP+  (cytosol)
   Genes: WP_091533044.1

50. Fatty-acyl-ACP hydrolase (FA141ACPHi), EC 3.1.2.14
   H2O + Cis-tetradec-7-enoyl-[acyl-carrier protein] (n-C14:1) -> Acyl carrier protein + H+ + Tetradecenoate (n-C14:1)  (cytosol)
   Genes: WP_091530574.1

51. Fatty-acyl-ACP hydrolase (FA160ACPHi), EC 3.1.2.14
   H2O + Palmitoyl-ACP (n-C16:0ACP) -> Acyl carrier protein + H+ + Hexadecanoate (n-C16:0)  (cytosol)
   Genes: WP_091530574.1

52. Enoyl-[acyl-carrier-protein] reductase (NADPH) (n-C16:0) (EAR160y), EC 1.3.1.10
   H+ + NADPH + Trans-Hexadec-2-enoyl-[acyl-carrier protein] -> NADP+ + Palmitoyl-ACP (n-C16:0ACP)  (cytosol)
   Genes: WP_091533044.1

53. Fatty-acyl-ACP hydrolase (FA140ACPHi), EC 3.1.2.14
   H2O + Myristoyl-ACP (n-C14:0ACP) -> Acyl carrier protein + H+ + Tetradecanoate (n-C14:0)  (cytosol)
   Genes: WP_091530574.1

54. Enoyl-[acyl-carrier-protein] reductase (NADPH) (n-C14:0) (EAR140y), EC 2.3.1.86
   H+ + NADPH + Trans-Tetradec-2-enoyl-[acyl-carrier protein] -> Myristoyl-ACP (n-C14:0ACP) + NADP+  (cytosol)
   Genes: WP_091533044.1

55. Enoyl-[acyl-carrier-protein] reductase (NADPH) (n-C12:0) (EAR120y), EC 2.3.1.86
   H+ + NADPH + Trans-Dodec-2-enoyl-[acyl-carrier protein] -> Dodecanoyl-ACP (n-C12:0ACP) + NADP+  (cytosol)
   Genes: WP_091533044.1

56. Enoyl-[acyl-carrier-protein] reductase (NADPH) (n-C10:0) (EAR100y), EC 2.3.1.86
   H+ + NADPH + Trans-Dec-2-enoyl-[acyl-carrier protein] -> Decanoyl-ACP (n-C10:0ACP) + NADP+  (cytosol)
   Genes: WP_091533044.1

57. Trans-2-decenoyl-ACP isomerase (T2DECAI)
   Trans-Dec-2-enoyl-[acyl-carrier protein] <-> Cis-dec-3-enoyl-[acyl-carrier protein] (n-C10:1)  (cytosol)

58. 3-oxoacyl-[acyl-carrier-protein] synthase (n-C12:1) (3OAS121), EC 2.3.1.41
   Cis-dec-3-enoyl-[acyl-carrier protein] (n-C10:1) + H+ + Malonyl-[acyl-carrier protein] -> 3-oxo-cis-dodec-5-enoyl-[acyl-carrier protein] + Acyl carrier protein + CO2  (cytosol)
   Genes: WP_091535596.1

59. 3-oxoacyl-[acyl-carrier-protein] reductase (n-C12:1) (3OAR121), EC 1.1.1.100
   3-oxo-cis-dodec-5-enoyl-[acyl-carrier protein] + H+ + NADPH -> (R)-3-hydroxy-cis-dodec-5-enoyl-[acyl-carrier protein] + NADP+  (cytosol)
   Genes: WP_091531319.1 or WP_091533504.1 or WP_091534412.1 or WP_091535165.1 or WP_091535930.1

60. 3-hydroxyacyl-[acyl-carrier-protein] dehydratase (n-C12:1) (3HAD121), EC 4.2.1.61
   (R)-3-hydroxy-cis-dodec-5-enoyl-[acyl-carrier protein] -> H2O + Trans-3-cis-5-dodecenoyl-[acyl-carrier protein]  (cytosol)
   Genes: WP_091531850.1

61. Enoyl-[acyl-carrier-protein] reductase (NADH) (n-C12:1) (EAR121x), EC 1.3.1.9
   H+ + NADH + Trans-3-cis-5-dodecenoyl-[acyl-carrier protein] -> Cis-dodec-5-enoyl-[acyl-carrier protein] (n-C12:1) + NAD+  (cytosol)
   Genes: WP_091533044.1 or WP_091534422.1

62. 3-oxoacyl-[acyl-carrier-protein] synthase (n-C14:1) (3OAS141), EC 2.3.1.41
   Cis-dodec-5-enoyl-[acyl-carrier protein] (n-C12:1) + H+ + Malonyl-[acyl-carrier protein] -> 3-oxo-cis-myristol-7-eoyl-[acyl-carrier protein] + Acyl carrier protein + CO2  (cytosol)
   Genes: WP_091535596.1

63. 3-oxoacyl-[acyl-carrier-protein] reductase (n-C14:1) (3OAR141), EC 1.1.1.100
   3-oxo-cis-myristol-7-eoyl-[acyl-carrier protein] + H+ + NADPH -> (R)-3-hydroxy-cis-myristol-7-eoyl-[acyl-carrier protein] + NADP+  (cytosol)
   Genes: WP_091531319.1 or WP_091533504.1 or WP_091534412.1 or WP_091535165.1 or WP_091535930.1

64. 3-hydroxyacyl-[acyl-carrier-protein] dehydratase (n-C14:1) (3HAD141), EC 4.2.1.61
   (R)-3-hydroxy-cis-myristol-7-eoyl-[acyl-carrier protein] -> H2O + Trans-3-cis-7-myristoleoyl-[acyl-carrier protein]  (cytosol)
   Genes: WP_091531850.1

65. Enoyl-[acyl-carrier-protein] reductase (NADH) (n-C14:1) (EAR141x), EC 1.3.1.9
   H+ + NADH + Trans-3-cis-7-myristoleoyl-[acyl-carrier protein] -> NAD+ + Cis-tetradec-7-enoyl-[acyl-carrier protein] (n-C14:1)  (cytosol)
   Genes: WP_091533044.1 or WP_091534422.1

66. Enoyl-[acyl-carrier-protein] reductase (NADPH) (n-C14:1) (EAR141y), EC 1.3.1.10
   H+ + NADPH + Trans-3-cis-7-myristoleoyl-[acyl-carrier protein] -> NADP+ + Cis-tetradec-7-enoyl-[acyl-carrier protein] (n-C14:1)  (cytosol)
   Genes: WP_091533044.1

67. Enoyl-[acyl-carrier-protein] reductase (NADPH) (n-C12:1) (EAR121y), EC 1.3.1.10
   H+ + NADPH + Trans-3-cis-5-dodecenoyl-[acyl-carrier protein] -> Cis-dodec-5-enoyl-[acyl-carrier protein] (n-C12:1) + NADP+  (cytosol)
   Genes: WP_091533044.1

68. Fatty-acyl-ACP hydrolase (FA80ACPHi), EC 3.1.2.21
   H2O + Octanoyl-ACP (n-C8:0ACP) -> Acyl carrier protein + H+ + Octanoate (n-C8:0)  (cytosol)
   Genes: WP_091530574.1

69. Enoyl-[acyl-carrier-protein] reductase (NADPH) (n-C8:0) (EAR80y), EC 2.3.1.86
   H+ + NADPH + Trans-Oct-2-enoyl-[acyl-carrier protein] -> NADP+ + Octanoyl-ACP (n-C8:0ACP)  (cytosol)
   Genes: WP_091533044.1

70. Enoyl-[acyl-carrier-protein] reductase (NADPH) (n-C6:0) (EAR60y), EC 2.3.1.86
   H+ + NADPH + Trans-Hex-2-enoyl-[acyl-carrier protein] -> Hexanoyl-ACP (n-C6:0ACP) + NADP+  (cytosol)
   Genes: WP_091533044.1

71. Enoyl-[acyl-carrier-protein] reductase (NADPH) (n-C4:0) (EAR40y), EC 2.3.1.86
   But-2-enoyl-[acyl-carrier protein] + H+ + NADPH -> Butyryl-ACP (n-C4:0ACP) + NADP+  (cytosol)
   Genes: WP_091533044.1

72. D-alanine-D-alanine ligase (reversible) (ALAALAr), EC 6.3.2.4
   2 D-Alanine + ATP <-> ADP + D-Alanyl-D-alanine + H+ + Phosphate  (cytosol)
   Genes: WP_091535100.1

73. UDP-N-acetylmuramoyl-L-alanyl-D-glutamyl-meso-2,6-diaminopimeloyl-D-alanyl-D-alanine synthetase (UGMDDS), EC 6.3.2.10
   D-Alanyl-D-alanine + ATP + UDP-N-acetylmuramoyl-L-alanyl-D-gamma-glutamyl-meso-2,6-diaminopimelate -> ADP + H+ + Phosphate + UDP-N-acetylmuramoyl-L-alanyl-D-glutamyl-meso-2,6-diaminopimeloyl-D-alanyl-D-alanine  (cytosol)
   Genes: WP_091535043.1

74. Phospho-N-acetylmuramoyl-pentapeptide-transferase (meso-2,6-diaminopimelate) (PAPPT3), EC 2.7.8.13
   Undecaprenyl phosphate + UDP-N-acetylmuramoyl-L-alanyl-D-glutamyl-meso-2,6-diaminopimeloyl-D-alanyl-D-alanine -> Undecaprenyl-diphospho-N-acetylmuramoyl-L-alanyl-D-glutamyl-meso-2,6-diaminopimeloyl-D-alanyl-D-alanine + UMP  (cytosol)
   Genes: WP_091535041.1

75. UDP-N-acetylglucosamine-N-acetylmuramyl-(pentapeptide)pyrophosphoryl-undecaprenol N-acetylglucosamine transferase (UAGPT3), EC 2.4.1.227
   UDP-N-acetyl-D-glucosamine + Undecaprenyl-diphospho-N-acetylmuramoyl-L-alanyl-D-glutamyl-meso-2,6-diaminopimeloyl-D-alanyl-D-alanine -> H+ + Undecaprenyl-diphospho-N-acetylmuramoyl-(N-acetylglucosamine)-L-ala-D-glu-meso-2,6-diaminopimeloyl-D-ala-D-ala + UDP  (cytosol)
   Genes: WP_091535035.1

76. Fatty-acid-CoA ligase (decanoate transport via vectoral Co-A coupling) (FACOAL100t2pp)
   ATP [cytosol] + CoA [cytosol] + Decanoate (n-C10:0) [periplasm] + H+ [periplasm] -> AMP [cytosol] + Decanoyl-CoA (n-C10:0CoA) [cytosol] + H+ [cytosol] + Diphosphate [cytosol]
   Genes: WP_091533432.1 or WP_091533494.1 or WP_091535574.1 or WP_091535942.1

77. Fatty-acid-CoA thioesterase (decanoate) (FACOAE100), EC 3.1.2.2
   Decanoyl-CoA (n-C10:0CoA) + H2O -> CoA + Decanoate (n-C10:0) + H+  (cytosol)
   Genes: WP_091533903.1

78. Fatty-acid-CoA ligase (dodecanoate transport via vectoral Co-A coupling) (FACOAL120t2pp)
   ATP [cytosol] + CoA [cytosol] + Dodecanoate (n-C12:0) [periplasm] + H+ [periplasm] -> AMP [cytosol] + Dodecanoyl-CoA (n-C12:0CoA) [cytosol] + H+ [cytosol] + Diphosphate [cytosol]
   Genes: WP_091533432.1 or WP_091533494.1 or WP_091535574.1 or WP_091535942.1

79. Fatty-acid-CoA thioesterase (dodecanoate) (FACOAE120), EC 3.1.2.2
   Dodecanoyl-CoA (n-C12:0CoA) + H2O -> CoA + Dodecanoate (n-C12:0) + H+  (cytosol)
   Genes: WP_091533903.1

80. Fatty-acid-CoA ligase (tetradecanoate transport via vectoral Co-A coupling) (FACOAL140t2pp)
   ATP [cytosol] + CoA [cytosol] + H+ [periplasm] + Tetradecanoate (n-C14:0) [periplasm] -> AMP [cytosol] + H+ [cytosol] + Diphosphate [cytosol] + Tetradecanoyl-CoA (n-C14:0CoA) [cytosol]
   Genes: WP_091533432.1 or WP_091533494.1 or WP_091535574.1 or WP_091535942.1

81. Fatty-acid-CoA thioesterase (tetradecanoate) (FACOAE140), EC 3.1.2.2
   H2O + Tetradecanoyl-CoA (n-C14:0CoA) -> CoA + H+ + Tetradecanoate (n-C14:0)  (cytosol)
   Genes: WP_091533751.1 or WP_091533903.1

82. Fatty-acid-CoA ligase (tetradecenoate transport via vectoral Co-A coupling) (FACOAL141t2pp)
   ATP [cytosol] + CoA [cytosol] + H+ [periplasm] + Tetradecenoate (n-C14:1) [periplasm] -> AMP [cytosol] + H+ [cytosol] + Diphosphate [cytosol] + Tetradecenoyl-CoA (n-C14:1CoA) [cytosol]
   Genes: WP_091533432.1 or WP_091533494.1 or WP_091535574.1 or WP_091535942.1

83. Fatty-acid-CoA thioesterase (tetradecenoate) (FACOAE141)
   H2O + Tetradecenoyl-CoA (n-C14:1CoA) -> CoA + H+ + Tetradecenoate (n-C14:1)  (cytosol)
   Genes: WP_091533903.1

84. Fatty-acid-CoA ligase (hexadecanoate transport via vectoral Co-A coupling) (FACOAL160t2pp)
   ATP [cytosol] + CoA [cytosol] + H+ [periplasm] + Hexadecanoate (n-C16:0) [periplasm] -> AMP [cytosol] + H+ [cytosol] + Palmitoyl-CoA (n-C16:0CoA) [cytosol] + Diphosphate [cytosol]
   Genes: WP_091533432.1 or WP_091533494.1 or WP_091535574.1 or WP_091535942.1

85. Fatty-acid-CoA thioesterase (hexadecanoate) (FACOAE160), EC 3.1.2.22
   H2O + Palmitoyl-CoA (n-C16:0CoA) -> CoA + H+ + Hexadecanoate (n-C16:0)  (cytosol)
   Genes: WP_091533751.1 or WP_091533903.1

86. Fatty-acid-CoA ligase (hexadecenoate transport via vectoral Co-A coupling) (FACOAL161t2pp)
   ATP [cytosol] + CoA [cytosol] + H+ [periplasm] + Hexadecenoate (n-C16:1) [periplasm] -> AMP [cytosol] + H+ [cytosol] + Hexadecenoyl-CoA (n-C16:1CoA) [cytosol] + Diphosphate [cytosol]
   Genes: WP_091533432.1 or WP_091533494.1 or WP_091535574.1 or WP_091535942.1

87. Fatty-acid-CoA thioesterase (hexadecenoate) (FACOAE161)
   H2O + Hexadecenoyl-CoA (n-C16:1CoA) -> CoA + H+ + Hexadecenoate (n-C16:1)  (cytosol)
   Genes: WP_091533751.1 or WP_091533903.1

88. Fatty-acid-CoA ligase (octadecanoate transport via vectoral Co-A coupling) (FACOAL180t2pp)
   ATP [cytosol] + CoA [cytosol] + H+ [periplasm] + Octadecanoate (n-C18:0) [periplasm] -> AMP [cytosol] + H+ [cytosol] + Diphosphate [cytosol] + Stearoyl-CoA (n-C18:0CoA) [cytosol]
   Genes: WP_091533432.1 or WP_091533494.1 or WP_091535574.1 or WP_091535942.1

89. Fatty-acid-CoA thioesterase (octadecanoate) (FACOAE180), EC 3.1.2.2
   H2O + Stearoyl-CoA (n-C18:0CoA) -> CoA + H+ + Octadecanoate (n-C18:0)  (cytosol)
   Genes: WP_091533903.1

90. Fatty-acid-CoA ligase (octadecenoate transport via vectoral Co-A coupling) (FACOAL181t2pp)
   ATP [cytosol] + CoA [cytosol] + H+ [periplasm] + Octadecenoate (n-C18:1) [periplasm] -> AMP [cytosol] + H+ [cytosol] + Octadecenoyl-CoA (n-C18:1CoA) [cytosol] + Diphosphate [cytosol]
   Genes: WP_091533432.1 or WP_091533494.1 or WP_091535574.1 or WP_091535942.1

91. Fatty-acid-CoA thioesterase (octadecenoate) (FACOAE181)
   H2O + Octadecenoyl-CoA (n-C18:1CoA) -> CoA + H+ + Octadecenoate (n-C18:1)  (cytosol)
   Genes: WP_091533903.1

92. Fatty-acid-CoA ligase (hexanoate transport via vectoral Co-A coupling) (FACOAL60t2pp)
   ATP [cytosol] + CoA [cytosol] + H+ [periplasm] + Hexanoate (n-C6:0) [periplasm] -> AMP [cytosol] + H+ [cytosol] + Hexanoyl-CoA (n-C6:0CoA) [cytosol] + Diphosphate [cytosol]
   Genes: WP_091533432.1 or WP_091533494.1 or WP_091535574.1 or WP_091535942.1

93. Fatty-acid-CoA thioesterase (hexanoate) (FACOAE60)
   H2O + Hexanoyl-CoA (n-C6:0CoA) -> CoA + H+ + Hexanoate (n-C6:0)  (cytosol)
   Genes: WP_091533903.1

94. Fatty-acid-CoA ligase (octanoate transport via vectoral Co-A coupling) (FACOAL80t2pp)
   ATP [cytosol] + CoA [cytosol] + H+ [periplasm] + Octanoate (n-C8:0) [periplasm] -> AMP [cytosol] + H+ [cytosol] + Octanoyl-CoA (n-C8:0CoA) [cytosol] + Diphosphate [cytosol]
   Genes: WP_091533432.1 or WP_091533494.1 or WP_091535574.1 or WP_091535942.1

95. Fatty-acid-CoA thioesterase (octanoate) (FACOAE80)
   H2O + Octanoyl-CoA (n-C8:0CoA) -> CoA + H+ + Octanoate (n-C8:0)  (cytosol)
   Genes: WP_091533903.1

96. Glucosamine-1-phosphate N-acetyltransferase (G1PACT), EC 2.3.1.157
   Acetyl-CoA + D-Glucosamine 1-phosphate -> N-Acetyl-D-glucosamine 1-phosphate + CoA + H+  (cytosol)
   Genes: WP_091534497.1

97. UDP-N-acetylglucosamine diphosphorylase (UAGDP), EC 2.7.7.23
   N-Acetyl-D-glucosamine 1-phosphate + H+ + UTP -> Diphosphate + UDP-N-acetyl-D-glucosamine  (cytosol)
   Genes: WP_091534497.1

98. UDP-N-acetylglucosamine:undecaprenylphosphate N-acetylglucosamine -1-phosphate transferase (ACGAMT)
   UDP-N-acetyl-D-glucosamine + Undecaprenyl phosphate -> UMP + Undecaprenyl diphospho N-acetyl-glucosamine  (cytosol)
   Genes: WP_091532527.1 or WP_091534358.1

99. UDP-N-acetyl-D-mannosaminuronic acid transferase (ACMAMUT), EC 2.4.1.180
   UDP-N-acetyl-D-mannosaminouronate + Undecaprenyl diphospho N-acetyl-glucosamine -> H+ + UDP + Undecaprenyl-diphospho-N-acetylglucosamine-N-acetylmannosaminuronate  (cytosol)

100. DTDP-N-4-acetamido-4,6-dideoxy-D-galactose transferase (AADDGT), EC 2.4.1.325
   DTDP-4-acetamido-4,6-dideoxy-D-galactose + Undecaprenyl-diphospho-N-acetylglucosamine-N-acetylmannosaminuronate -> DTDP + H+ + Undecaprenyl-diphospho N-acetylglucosamine-N-acetylmannosaminuronate-N-acetamido-4,6-dideoxy-D-galactose  (cytosol)

101. UDP-N-acetylglucosamine 2-epimerase (UAG2E), EC 5.1.3.14
   UDP-N-acetyl-D-glucosamine <-> UDP-N-acetyl-D-mannosamine  (cytosol)
   Genes: WP_091534995.1

102. UDP-N-acetyl-D-mannosamine oxidoreductase (UACMAMO), EC 1.1.1.336
   H2O + 2 NAD+ + UDP-N-acetyl-D-mannosamine -> 3 H+ + 2 NADH + UDP-N-acetyl-D-mannosaminouronate  (cytosol)
   Genes: WP_091532532.1

103. UDP-N-acetylglucosamine 1-carboxyvinyltransferase (UAGCVT), EC 2.5.1.7
   Phosphoenolpyruvate + UDP-N-acetyl-D-glucosamine -> Phosphate + UDP-N-acetyl-3-O-(1-carboxyvinyl)-D-glucosamine  (cytosol)
   Genes: WP_091535064.1

104. UDP-N-acetylenolpyruvoylglucosamine reductase (UAPGR), EC 1.3.1.98
   H+ + NADPH + UDP-N-acetyl-3-O-(1-carboxyvinyl)-D-glucosamine -> NADP+ + UDP-N-acetylmuramate  (cytosol)
   Genes: WP_091535031.1

105. UDP-N-acetylmuramoyl-L-alanine synthetase (UAMAS), EC 6.3.2.8
   L-Alanine + ATP + UDP-N-acetylmuramate -> ADP + H+ + Phosphate + UDP-N-acetylmuramoyl-L-alanine  (cytosol)
   Genes: WP_091535033.1

106. UDP-N-acetylmuramoyl-L-alanyl-D-glutamate synthetase (UAMAGS), EC 6.3.2.9
   ATP + D-Glutamate + UDP-N-acetylmuramoyl-L-alanine -> ADP + H+ + Phosphate + UDP-N-acetylmuramoyl-L-alanyl-D-glutamate  (cytosol)
   Genes: WP_091535039.1

107. UDP-N-acetylmuramoyl-L-alanyl-D-glutamyl-meso-2,6-diaminopimelate synthetase (UAAGDS), EC 6.3.2.13
   Meso-2,6-Diaminoheptanedioate + ATP + UDP-N-acetylmuramoyl-L-alanyl-D-glutamate -> ADP + H+ + Phosphate + UDP-N-acetylmuramoyl-L-alanyl-D-gamma-glutamyl-meso-2,6-diaminopimelate  (cytosol)
   Genes: WP_091535045.1

108. Glucose-1-phosphate thymidylyltransferase (G1PTT), EC 2.7.7.24
   DTTP + D-Glucose 1-phosphate + H+ -> DTDPglucose + Diphosphate  (cytosol)
   Genes: WP_091532534.1

109. DTDPglucose 4,6-dehydratase (TDPGDH), EC 4.2.1.46
   DTDPglucose -> DTDP-4-dehydro-6-deoxy-D-glucose + H2O  (cytosol)
   Genes: WP_091530051.1 or WP_091533955.1

110. DTDP-4-amino-4,6-dideoxy-D-glucose transaminase (TDPAGTA), EC 2.6.1.59
   DTDP-4-dehydro-6-deoxy-D-glucose + L-Glutamate -> 2-Oxoglutarate + DTDP-4-amino-4,6-dideoxy-D-galactose  (cytosol)

111. DTDP-4-amino-4,6-dideoxy-D-glucose acetyltransferase (TDPADGAT), EC 2.3.1.210
   Acetyl-CoA + DTDP-4-amino-4,6-dideoxy-D-galactose -> CoA + DTDP-4-acetamido-4,6-dideoxy-D-galactose + H+  (cytosol)

112. DTDP-4-dehydrorhamnose 3,5-epimerase (TDPDRE), EC 5.1.3.13
   DTDP-4-dehydro-6-deoxy-D-glucose -> DTDP-4-dehydro-6-deoxy-L-mannose  (cytosol)
   Genes: WP_091532558.1

113. DTDP-4-dehydrorhamnose reductase (TDPDRR), EC 1.1.1.133
   DTDP-4-dehydro-6-deoxy-L-mannose + H+ + NADPH -> DTDP-L-rhamnose + NADP+  (cytosol)
   Genes: WP_091532561.1

114. UTP-glucose-1-phosphate uridylyltransferase (irreversible) (GALUi), EC 2.7.7.9
   D-Glucose 1-phosphate + H+ + UTP -> Diphosphate + UDPglucose  (cytosol)
   Genes: WP_091532929.1

115. UDPglucose 6-dehydrogenase (UDPGD), EC 1.1.1.22
   H2O + 2 NAD+ + UDPglucose -> 3 H+ + 2 NADH + UDP-D-glucuronate  (cytosol)
   Genes: WP_091532521.1 or WP_091534260.1

116. Glutamine-fructose-6-phosphate transaminase (GF6PTA), EC 2.6.1.16
   D-Fructose 6-phosphate + L-Glutamine -> D-Glucosamine 6-phosphate + L-Glutamate  (cytosol)
   Genes: WP_091534263.1

117. Phosphoglucosamine mutase (PGAMT), EC 5.4.2.10
   D-Glucosamine 1-phosphate <-> D-Glucosamine 6-phosphate  (cytosol)
   Genes: WP_091531632.1

118. Glutamate racemase (GLUR), EC 5.1.1.3
   D-Glutamate <-> L-Glutamate  (cytosol)
   Genes: WP_091532861.1

119. Myo-inositol 1-phosphatase (MI1PP), EC 3.1.3.25
   H2O + 1D-myo-Inositol 1-phosphate -> Myo-Inositol + Phosphate  (cytosol)
   Genes: WP_091533961.1

120. Phospholipase A (phosphatidylglycerol) (PLIPA1)
   H2O + 0.02 Phosphatidylglycerol (Ecoli) -> H+ + 0.36 Hexadecanoate (n-C16:0) + 0.07 Hexadecenoate (n-C16:1) + 0.5 Octadecenoate (n-C18:1) + 0.02 Tetradecanoate (n-C14:0) + 0.05 Tetradecenoate (n-C14:1) + 0.02 Acyl-glycerophosphoglycerol (E.coli)  (cytosol)
   Genes: WP_091534878.1

121. Lysophospholipase L (acyl-glycerophosphoglycerol) (LPLIPA1)
   H2O + 0.02 Acyl-glycerophosphoglycerol (E.coli) -> Glycerophosphoglycerol + H+ + 0.36 Hexadecanoate (n-C16:0) + 0.07 Hexadecenoate (n-C16:1) + 0.5 Octadecenoate (n-C18:1) + 0.02 Tetradecanoate (n-C14:0) + 0.05 Tetradecenoate (n-C14:1)  (cytosol)

122. Undecaprenyl-diphosphatase (UDCPDP)
   H2O + Undecaprenyl diphosphate -> H+ + Phosphate + Undecaprenyl phosphate  (cytosol)
   Genes: WP_091529765.1

123. Undecaprenyl-diphosphatase (periplasm) (UDCPDPpp)
   H2O + Undecaprenyl diphosphate -> H+ + Phosphate + Undecaprenyl phosphate  (periplasm)

124. Undecaprenyl phosphate transport (external to cytoplasm) (UDCPPtexi)
   Undecaprenyl phosphate [extracellular space] -> Undecaprenyl phosphate [cytosol]

125. UDPgalactopyranose mutase (UDPGALM), EC 5.4.99.9
   UDPgalactose -> UDP-D-galacto-1,4-furanose  (cytosol)
   Genes: WP_091533170.1

126. GDP-mannose phyrophosphatase (GDPMNP), EC 3.6.1.21
   GDP-D-mannose + H2O -> GMP + 2 H+ + D-Mannose 1-phosphate  (cytosol)

127. Mannose-1-phosphate guanylyltransferase (GDP) (MAN1PT2), EC 2.7.7.22
   GDP + H+ + D-Mannose 1-phosphate -> GDP-D-mannose + Phosphate  (cytosol)
   Genes: WP_091532174.1 or WP_091533956.1